Peptidoglycan biosynthesis in Companilactobacillus bobalius DSM 19674

Class: Cell wall biogenesis. Proteins placed by automatic annotation (unreviewed entries).

Member: D-alanine--D-alanine ligase (EC 6.3.2.4). Genes: ddl (FC78_GL000038, A0A0R1KEA9)
  2 D-alanine + ATP = D-alanyl-D-alanine + ADP + phosphate + H(+) [RHEA:11224]
Member: UDP-N-acetylmuramate dehydrogenase (EC 1.3.1.98). Genes: murB (FC78_GL001450, A0A0R1KIZ6)
  UDP-N-acetyl-alpha-D-muramate + NADP(+) = UDP-N-acetyl-3-O-(1-carboxyvinyl)-alpha-D-glucosamine + NADPH + H(+) [RHEA:12248]
Member: glutamate racemase (EC 5.1.1.3). Genes: murI (FC78_GL000432, A0A0R1KPP3)
  L-glutamate = D-glutamate [RHEA:12813]
Member: UDP-N-acetylmuramoyl-L-alanine--D-glutamate ligase (EC 6.3.2.9). Genes: murD (FC78_GL001697, A0A0R1KHD8)
  UDP-N-acetyl-alpha-D-muramoyl-L-alanine + D-glutamate + ATP = UDP-N-acetyl-alpha-D-muramoyl-L-alanyl-D-glutamate + ADP + phosphate + H(+) [RHEA:16429]
Member: UDP-N-acetylglucosamine 1-carboxyvinyltransferase (EC 2.5.1.7). Genes: murA (FC78_GL000225, A0A0R1KEH7), murA (FC78_GL001666, A0A0R1KHE1)
  phosphoenolpyruvate + UDP-N-acetyl-alpha-D-glucosamine = UDP-N-acetyl-3-O-(1-carboxyvinyl)-alpha-D-glucosamine + phosphate [RHEA:18681]
Member: phospho-N-acetylmuramoyl-pentapeptide-transferase (EC 2.7.8.13). Genes: mraY (FC78_GL001696, A0A0R1KHN0)
  UDP-N-acetyl-alpha-D-muramoyl-L-alanyl-gamma-D-glutamyl-L-lysyl-D-alanyl-D-alanine + di-trans,octa-cis-undecaprenyl phosphate = Mur2Ac(oyl-L-Ala-gamma-D-Glu-L-Lys-D-Ala-D-Ala)-di-trans,octa-cis-undecaprenyl diphosphate + UMP [RHEA:21920]
Member: undecaprenyldiphospho-muramoylpentapeptide beta-N-acetylglucosaminyltransferase (EC 2.4.1.227). Genes: murG (FC78_GL001698, A0A0R1KHF6)
  Mur2Ac(oyl-L-Ala-gamma-D-Glu-L-Lys-D-Ala-D-Ala)-di-trans,octa-cis-undecaprenyl diphosphate + UDP-N-acetyl-alpha-D-glucosamine = beta-D-GlcNAc-(1->4)-Mur2Ac(oyl-L-Ala-gamma-D-Glu-L-Lys-D-Ala-D-Ala)-di-trans,octa-cis-undecaprenyl diphosphate + UDP + H(+) [RHEA:23192]
Member: UDP-N-acetylmuramate--L-alanine ligase (EC 6.3.2.8). Genes: murC (FC78_GL001326, A0A0R1KKV1)
  UDP-N-acetyl-alpha-D-muramate + L-alanine + ATP = UDP-N-acetyl-alpha-D-muramoyl-L-alanine + ADP + phosphate + H(+) [RHEA:23372]
Member: UDP-N-acetylmuramoyl-tripeptide--D-alanyl-D-alanine ligase (EC 6.3.2.10). Genes: murF (FC78_GL000231, A0A0R1KF37)
  D-alanyl-D-alanine + UDP-N-acetyl-alpha-D-muramoyl-L-alanyl-gamma-D-glutamyl-meso-2,6-diaminopimelate + ATP = UDP-N-acetyl-alpha-D-muramoyl-L-alanyl-gamma-D-glutamyl-meso-2,6-diaminopimeloyl-D-alanyl-D-alanine + ADP + phosphate + H(+) [RHEA:28374]
  UDP-N-acetyl-alpha-D-muramoyl-L-alanyl-gamma-D-glutamyl-L-lysine + D-alanyl-D-alanine + ATP = UDP-N-acetyl-alpha-D-muramoyl-L-alanyl-gamma-D-glutamyl-L-lysyl-D-alanyl-D-alanine + ADP + phosphate + H(+) [RHEA:16085]
Member: lipid II isoglutaminyl synthase (glutamine-hydrolyzing) (EC 6.3.5.13); glutaminase (EC 3.5.1.2). Genes: gatD (FC78_GL000683, A0A0R1KD85)
  beta-D-GlcNAc-(1->4)-Mur2Ac(oyl-L-Ala-gamma-D-Glu-L-Lys-D-Ala-D-Ala)-di-trans,octa-cis-undecaprenyl diphosphate + L-glutamine + ATP + H2O = beta-D-GlcNAc-(1->4)-Mur2Ac(oyl-L-Ala-D-isoglutaminyl-L-Lys-D-Ala-D-Ala)-di-trans,octa-cis-undecaprenyl diphosphate + L-glutamate + ADP + phosphate + H(+) [RHEA:57928]
  L-glutamine + H2O = L-glutamate + NH4(+) [RHEA:15889]
Member: lipid II isoglutaminyl synthase (glutamine-hydrolyzing) (EC 6.3.5.13). Genes: murT (FC78_GL001652, A0A0R1KQ82)
  beta-D-GlcNAc-(1->4)-Mur2Ac(oyl-L-Ala-gamma-D-Glu-L-Lys-D-Ala-D-Ala)-di-trans,octa-cis-undecaprenyl diphosphate + L-glutamine + ATP + H2O = beta-D-GlcNAc-(1->4)-Mur2Ac(oyl-L-Ala-D-isoglutaminyl-L-Lys-D-Ala-D-Ala)-di-trans,octa-cis-undecaprenyl diphosphate + L-glutamate + ADP + phosphate + H(+) [RHEA:57928]
  beta-D-GlcNAc-(1->4)-Mur2Ac(oyl-L-Ala-gamma-D-Glu-L-Lys-D-Ala-D-Ala)-di-trans,octa-cis-undecaprenyl diphosphate + ATP = beta-D-GlcNAc-(1->4)-Mur2Ac(oyl-L-Ala-gamma-D-O-P-Glu-L-Lys-D-Ala-D-Ala)-di-trans,octa-cis-undecaprenyl diphosphate + ADP [RHEA:59488]
  beta-D-GlcNAc-(1->4)-Mur2Ac(oyl-L-Ala-gamma-D-O-P-Glu-L-Lys-D-Ala-D-Ala)-di-trans,octa-cis-undecaprenyl diphosphate + NH4(+) = beta-D-GlcNAc-(1->4)-Mur2Ac(oyl-L-Ala-D-isoglutaminyl-L-Lys-D-Ala-D-Ala)-di-trans,octa-cis-undecaprenyl diphosphate + phosphate + H(+) [RHEA:57932]
Other members. Genes: murE (FC78_GL000666, A0A0R1KD83), FC78_GL001503 (A0A0R1KTZ3)
